# Peroxisome - Corynebacterium pyruviciproducens
KEGG pathway cpyr04146
Organism: Corynebacterium pyruviciproducens (Prokaryotes > Bacteria > Actinomycetota > Corynebacterium)
Projected from a reference pathway through KEGG orthologs, so not all of it need apply to this organism.
Class: Cellular Processes > Transport and catabolism

Peroxisomes are essential organelles that play a key role in redox signalling and lipid homeostasis. They contribute to many crucial metabolic processes such as fatty acid oxidation, biosynthesis of ether lipids and free radical detoxification. The biogenesis of peroxisomes starts with the early peroxins PEX3, PEX16 and PEX19 and proceeds via several steps. The import of membrane proteins into peroxisomes needs PEX19 for recognition, targeting and insertion via docking at PEX3. Matrix proteins in the cytosol are recognized by peroxisomal targeting signals (PTS) and transported to the docking complex at the peroxisomal membrane. Peroxisomes' deficiencies lead to severe and often fatal inherited peroxisomal disorders (PD). PDs are usually classified in two groups. The first group is disorders of peroxisome biogenesis which include Zellweger syndrome, and the second group is single peroxisomal enzyme deficiencies.

Genes
* CYJ47_03475: long-chain fatty acid--CoA ligase [K01897; EC 6.2.1.3]
* CYJ47_10720: long-chain-fatty-acid--CoA ligase [K01897; EC 6.2.1.3]
* CYJ47_09100: NUDIX domain-containing protein [K03426; EC 3.6.1.22]
* CYJ47_09505: NADP-dependent isocitrate dehydrogenase [K00031; EC 1.1.1.42]
* CYJ47_03865: catalase [K03781; EC 1.11.1.6]
* CYJ47_13335: superoxide dismutase [K04564; EC 1.15.1.1]
